Organism: Quercus lobata
Source: MapMan bin assignment (PLAZA 5.0)

Exocyst-associated SCD complex (6):
- LOC115963772 (coiled-coil domain-containing protein SCD2-like)
- QL03p000945
- QL03p049793
- QL04p048687
- QL10p023927
- QL10p023951

Regulatory protein (4):
QL05p038223 QL05p038235 QL08p037596 QL12p000270

Regulatory protein (1):
LOC115994456

MapMan bin: Vesicle trafficking > exocytic trafficking > exocytosis regulation
Identifier: 22.5.2
Parent bin: Vesicle trafficking > exocytic trafficking
Child terms with annotated genes: Vesicle trafficking > exocytic trafficking > exocytosis regulation > Exocyst-associated SCD complex (6); Vesicle trafficking > exocytic trafficking > exocytosis regulation > regulatory protein (SCAMP) (4); Vesicle trafficking > exocytic trafficking > exocytosis regulation > regulatory protein (NERD1) (1)
